Organism: Populus trichocarpa
Source: MapMan bin assignment (PLAZA 5.0)

Small GTPase (6):
LOC7483517, LOC18103881, LOC7479861, LOC7457605, LOC18107620, LOC7463449

Nucleotide exchange factor (4):
- LOC18108389 (vacuolar protein sorting-associated protein 9A)
- LOC7469119 (vacuolar protein sorting-associated protein 9A)
- Potri.013G092100
- Potri.013G092250

Canonical effector (3):
- LOC7471601 (PX domain-containing protein EREL1)
- LOC18094868 (PX domain-containing protein EREX)
- LOC7465393 (PX domain-containing protein EREL1)

Plant-specific effector (3):
- LOC7469035 (filament-like plant protein 3)
- LOC7473199 (WEB family protein At1g12150)
- LOC7477074 (uncharacterized LOC7477074)

MON1-CCZ1 nucleotide exchange factor complex (3):
LOC7471430, LOC7463985, LOC18098198

MapMan bin: Vesicle trafficking > post-Golgi trafficking > vesicle tethering > RAB5-RAB7-dependent pathway
Identifier: 22.3.4.5
Parent bin: Vesicle trafficking > post-Golgi trafficking > vesicle tethering
Child terms with annotated genes: Vesicle trafficking > post-Golgi trafficking > vesicle tethering > RAB5-RAB7-dependent pathway > small GTPase (RAB5) (6); Vesicle trafficking > post-Golgi trafficking > vesicle tethering > RAB5-RAB7-dependent pathway > RAB5 nucleotide exchange factor (VPS9) (4); Vesicle trafficking > post-Golgi trafficking > vesicle tethering > RAB5-RAB7-dependent pathway > RAB5 canonical effector (EREX) (3); Vesicle trafficking > post-Golgi trafficking > vesicle tethering > RAB5-RAB7-dependent pathway > RAB5 plant-specific effector (PUF2) (3); Vesicle trafficking > post-Golgi trafficking > vesicle tethering > RAB5-RAB7-dependent pathway > MON1-CCZ1 RAB7 nucleotide exchange factor complex (3)
